AGORA2 Cohnella laeviribosi DSM 21336: Nucleotide salvage pathway
Organism: Cohnella laeviribosi DSM 21336
4 reactions and 4 genes.

1. Adenine Phosphoribosyltransferase (ADPT), EC 2.4.2.7, 2.4.2.8
   Adenine + 5-Phospho-alpha-D-ribose 1-diphosphate -> AMP + Diphosphate  (cytosol)
   Genes: F560_RS0103995

2. Guanine Phosphoribosyltransferase (GUAPRT), EC 2.4.2.22, 2.4.2.7, 2.4.2.8
   Guanine + 5-Phospho-alpha-D-ribose 1-diphosphate -> GMP + Diphosphate  (cytosol)
   Genes: F560_RS0112365

3. Hypoxanthine Phosphoribosyltransferase (Hypoxanthine) (HXPRT), EC 2.4.2.8
   Hypoxanthine + 5-Phospho-alpha-D-ribose 1-diphosphate -> IMP + Diphosphate  (cytosol)
   Genes: F560_RS0112365

4. uracil phosphoribosyltransferase (UPPRT), EC 2.4.2.9
   5-Phospho-alpha-D-ribose 1-diphosphate + uracil -> Diphosphate + UMP  (cytosol)
   Genes: F560_RS0107790 and (F560_RS0107790 or F560_RS0116400)